Organism: Sugiyamaella lignohabitans. Proteins placed by automatic annotation (unreviewed entries).

Member: enoyl-CoA hydratase 2 (EC 4.2.1.119); (3R)-hydroxyacyl-CoA dehydrogenase (EC 1.1.1.n12). Genes: FOX2 (AWJ20_765, A0A167D5H7)
  a (3R)-3-hydroxyacyl-CoA = a (2E)-enoyl-CoA + H2O [RHEA:26526]
  a (3R)-3-hydroxyacyl-CoA + NAD(+) = a 3-oxoacyl-CoA + NADH + H(+) [RHEA:32711]
Other members. Genes: AWJ20_4385 (A0A167CDY9)

Pathway: fatty acid beta-oxidation (lipid metabolism) in Sugiyamaella lignohabitans.
